Organism: Fluviicola taffensis DSM 16823. Proteins placed by automatic annotation (unreviewed entries).

Member: phosphatidylglycerol--prolipoprotein diacylglyceryl transferase (EC 2.5.1.145). Genes: lgt (Fluta_0647, F2IH96)
  L-cysteinyl-[prolipoprotein] + a 1,2-diacyl-sn-glycero-3-phospho-(1'-sn-glycerol) = an S-1,2-diacyl-sn-glyceryl-L-cysteinyl-[prolipoprotein] + sn-glycerol 1-phosphate + H(+) [RHEA:56712]

Pathway: lipoprotein biosynthesis (diacylglyceryl transfer) (protein modification) in Fluviicola taffensis DSM 16823.
